A KEGG organism pathway
Organism: Glutamicibacter mishrai (Prokaryotes > Bacteria > Actinomycetota > Glutamicibacter)
Genes are placed on KEGG's reference pathway by orthology. The organism may not use every step.
Only part of this genome's gene assignments is listed here.

## Reactions
- UDP-N-acetyl-alpha-D-glucosamine => UDP-N-acetyl-3-(1-carboxyvinyl)-D-glucosamine. Phosphoenolpyruvate + UDP-N-acetyl-alpha-D-glucosamine <=> UDP-N-acetyl-3-(1-carboxyvinyl)-D-glucosamine + Orthophosphate (R00660, EC 2.5.1.7). Catalysed by UDP-N-acetylglucosamine 1-carboxyvinyltransferase: murA (NMP99_07470).
- UDP-N-acetyl-3-(1-carboxyvinyl)-D-glucosamine => UDP-N-acetylmuramate. UDP-N-acetylmuramate + NAD+ <=> UDP-N-acetyl-3-(1-carboxyvinyl)-D-glucosamine + NADH + H+ (R03191, EC 1.3.1.98). Catalysed by UDP-N-acetylmuramate dehydrogenase: NMP99_12300.
- UDP-N-acetylmuramate => UDP-N-acetylmuramoyl-L-alanine. ATP + UDP-N-acetylmuramate + L-Alanine <=> ADP + Orthophosphate + UDP-N-acetylmuramoyl-L-alanine (R03193, EC 6.3.2.8). Catalysed by UDP-N-acetylmuramate--alanine ligase: murC (NMP99_10600).
- UDP-N-acetylmuramoyl-L-alanine => UDP-N-acetylmuramoyl-L-alanyl-D-glutamate. ATP + UDP-N-acetylmuramoyl-L-alanine + D-Glutamate <=> ADP + Orthophosphate + UDP-N-acetylmuramoyl-L-alanyl-D-glutamate (R02783, EC 6.3.2.9). Catalysed by UDP-N-acetylmuramoylalanine--D-glutamate ligase: murD (NMP99_10615).
- UDP-N-acetylmuramoyl-L-alanyl-gamma-D-glutamyl-L-lysine + D-Alanyl-D-alanine => UDPMurNAc(oyl-L-Ala-D-gamma-Glu-L-Lys-D-Ala-D-Ala). ATP + UDP-N-acetylmuramoyl-L-alanyl-gamma-D-glutamyl-L-lysine + D-Alanyl-D-alanine <=> ADP + Orthophosphate + UDPMurNAc(oyl-L-Ala-D-gamma-Glu-L-Lys-D-Ala-D-Ala) (R04573, EC 6.3.2.10). Catalysed by UDP-N-acetylmuramoyl-tripeptide--D-alanyl-D-alanine ligase: NMP99_10625.
- UDPMurNAc(oyl-L-Ala-D-gamma-Glu-L-Lys-D-Ala-D-Ala) + di-trans,poly-cis-Undecaprenyl phosphate => MurAc(oyl-L-Ala-D-gamma-Glu-L-Lys-D-Ala-D-Ala)-diphospho-undecaprenol. UDPMurNAc(oyl-L-Ala-D-gamma-Glu-L-Lys-D-Ala-D-Ala) + di-trans,poly-cis-Undecaprenyl phosphate <=> UMP + MurAc(oyl-L-Ala-D-gamma-Glu-L-Lys-D-Ala-D-Ala)-diphospho-undecaprenol (R05629, EC 2.7.8.13). Catalysed by phospho-N-acetylmuramoyl-pentapeptide-transferase: mraY (NMP99_10620).
- MurAc(oyl-L-Ala-D-gamma-Glu-L-Lys-D-Ala-D-Ala)-diphospho-undecaprenol => Undecaprenyl-diphospho-N-acetylmuramoyl-(N-acetylglucosamine)-L-alanyl-gamma-D-glutamyl-L-lysyl-D-alanyl-D-alanine. MurAc(oyl-L-Ala-D-gamma-Glu-L-Lys-D-Ala-D-Ala)-diphospho-undecaprenol + UDP-N-acetyl-alpha-D-glucosamine <=> Undecaprenyl-diphospho-N-acetylmuramoyl-(N-acetylglucosamine)-L-alanyl-gamma-D-glutamyl-L-lysyl-D-alanyl-D-alanine + UDP (R05662, EC 2.4.1.227). Catalysed by UDP-N-acetylglucosamine--N-acetylmuramyl-(pentapeptide) pyrophosphoryl-undecaprenol N-acetylglucosamine transferase: murG (NMP99_10605).
- UDP-N-acetylmuramoyl-L-alanyl-D-glutamate => UDP-N-acetylmuramoyl-L-alanyl-gamma-D-glutamyl-meso-2,6-diaminopimelate. ATP + UDP-N-acetylmuramoyl-L-alanyl-D-glutamate + meso-2,6-Diaminoheptanedioate <=> ADP + Orthophosphate + UDP-N-acetylmuramoyl-L-alanyl-gamma-D-glutamyl-meso-2,6-diaminopimelate (R02788, EC 6.3.2.13). Catalysed by UDP-N-acetylmuramoyl-L-alanyl-D-glutamate--2,6-diaminopimelate ligase: NMP99_10630.
- UDP-N-acetylmuramoyl-L-alanyl-gamma-D-glutamyl-meso-2,6-diaminopimelate + D-Alanyl-D-alanine => UDP-N-acetylmuramoyl-L-alanyl-D-glutamyl-6-carboxy-L-lysyl-D-alanyl-D-alanine. ATP + UDP-N-acetylmuramoyl-L-alanyl-gamma-D-glutamyl-meso-2,6-diaminopimelate + D-Alanyl-D-alanine <=> ADP + Orthophosphate + UDP-N-acetylmuramoyl-L-alanyl-D-glutamyl-6-carboxy-L-lysyl-D-alanyl-D-alanine (R04617, EC 6.3.2.10). Catalysed by UDP-N-acetylmuramoyl-tripeptide--D-alanyl-D-alanine ligase: NMP99_10625.
- UDP-N-acetylmuramoyl-L-alanyl-D-glutamyl-6-carboxy-L-lysyl-D-alanyl-D-alanine + di-trans,poly-cis-Undecaprenyl phosphate => Undecaprenyl-diphospho-N-acetylmuramoyl-L-alanyl-D-glutamyl-meso-2,6-diaminopimeloyl-D-alanyl-D-alanine. UDP-N-acetylmuramoyl-L-alanyl-D-glutamyl-6-carboxy-L-lysyl-D-alanyl-D-alanine + di-trans,poly-cis-Undecaprenyl phosphate <=> UMP + Undecaprenyl-diphospho-N-acetylmuramoyl-L-alanyl-D-glutamyl-meso-2,6-diaminopimeloyl-D-alanyl-D-alanine (R05630, EC 2.7.8.13). Catalysed by phospho-N-acetylmuramoyl-pentapeptide-transferase: mraY.
- Undecaprenyl-diphospho-N-acetylmuramoyl-L-alanyl-D-glutamyl-meso-2,6-diaminopimeloyl-D-alanyl-D-alanine => Undecaprenyl-diphospho-N-acetylmuramoyl-(N-acetylglucosamine)-L-alanyl-D-glutamyl-meso-2,6-diaminopimeloyl-D-alanyl-D-alanine. Undecaprenyl-diphospho-N-acetylmuramoyl-L-alanyl-D-glutamyl-meso-2,6-diaminopimeloyl-D-alanyl-D-alanine + UDP-N-acetyl-alpha-D-glucosamine <=> Undecaprenyl-diphospho-N-acetylmuramoyl-(N-acetylglucosamine)-L-alanyl-D-glutamyl-meso-2,6-diaminopimeloyl-D-alanyl-D-alanine + UDP (R05032, EC 2.4.1.227). Catalysed by UDP-N-acetylglucosamine--N-acetylmuramyl-(pentapeptide) pyrophosphoryl-undecaprenol N-acetylglucosamine transferase: murG.
- UDP-N-acetyl-3-(1-carboxyvinyl)-D-glucosamine => UDP-N-acetylmuramate. UDP-N-acetylmuramate + NADP+ <=> UDP-N-acetyl-3-(1-carboxyvinyl)-D-glucosamine + NADPH + H+ (R03192, EC 1.3.1.98). Catalysed by UDP-N-acetylmuramate dehydrogenase: NMP99_12300.
- D-Alanine <=> D-Alanyl-D-alanine. ATP + 2 D-Alanine <=> ADP + Orthophosphate + D-Alanyl-D-alanine (R01150, EC 6.3.2.4). Catalysed by D-alanine-D-alanine ligase: NMP99_07485.
- trans,trans-Farnesyl diphosphate => di-trans,poly-cis-Undecaprenyl diphosphate. trans,trans-Farnesyl diphosphate + 8 Isopentenyl diphosphate <=> di-trans,poly-cis-Undecaprenyl diphosphate + 8 Diphosphate (R06447, EC 2.5.1.31). Catalysed by undecaprenyl diphosphate synthase: NMP99_08650.
- di-trans,poly-cis-Undecaprenyl diphosphate => di-trans,poly-cis-Undecaprenyl phosphate. di-trans,poly-cis-Undecaprenyl diphosphate + H2O <=> di-trans,poly-cis-Undecaprenyl phosphate + Orthophosphate (R05627, EC 3.6.1.27). Catalysed by undecaprenyl-diphosphatase: NMP99_08420.

## Other genes on the map
- NMP99_10635: penicillin-binding protein 2 [K03587; EC 3.4.16.4]
- dacB (NMP99_00465): D-alanyl-D-alanine carboxypeptidase/D-alanyl-D-alanine-endopeptidase [K07259; EC 3.4.16.4, 3.4.21.-]
- NMP99_13120: M15 family metallopeptidase [K07260; EC 3.4.17.14]

Name of this pathway: Peptidoglycan biosynthesis - Glutamicibacter mishrai
KEGG pathway gmi00550
Class: Metabolism > Glycan biosynthesis and metabolism

Peptidoglycan is a macromolecule made of long aminosugar strands cross-linked by short peptides. It forms the cell wall in bacteria surrounding the cytoplasmic membrane. The glycan strands are typically comprised of repeating N-acetylglucosamine (GlcNAc) and N-acetylmuramic acid (MurNAc) disaccharides. Each MurNAc is linked to a peptide of three to five amino acid residues. Disaccharide subunits are first assembled on the cytoplasmic side of the bacterial membrane on a polyisoprenoid anchor (lipid I and II). Polymerization of disaccharide subunits by transglycosylases and cross-linking of glycan strands by transpeptidases occur on the other side of the membrane. Bacterial cell wall biosynthesis inhibitors form a major class of antibiotics.
